Molybdopterin biosynthesis in Chryseobacterium mucoviscidosis

Class: Cofactor biosynthesis. Proteins placed by automatic annotation (unreviewed entries).

Member: molybdopterin adenylyltransferase (EC 2.7.7.75). Genes: B0E34_01465 (A0A202CD95)
  molybdopterin + ATP + H(+) = adenylyl-molybdopterin + diphosphate [RHEA:31331]
Member: molybdopterin molybdotransferase (EC 2.10.1.1). Genes: B0E34_01495 (A0A202CD24)
  adenylyl-molybdopterin + molybdate = Mo-molybdopterin + AMP + H(+) [RHEA:35047]
Member: GTP 3',8-cyclase (EC 4.1.99.22). Genes: B0E34_01505 (A0A202CDC6)
  GTP + AH2 + S-adenosyl-L-methionine = (8S)-3',8-cyclo-7,8-dihydroguanosine 5'-triphosphate + 5'-deoxyadenosine + L-methionine + A + H(+) [RHEA:49576]
